# Amino acid metabolism > biosynthesis > pyruvate family > pyruvate-derived amino acids > leucine > isopropylmalate isomerase heterodimer > large subunit

Organism: Davidia involucrata
Source: MapMan bin assignment (PLAZA 5.0)

Genes assigned to this bin (3):
- Dinv19267
- Dinv27120
- Dinv29798

Identifier: 4.1.3.2.5.2.1
Parent bin: Amino acid metabolism > biosynthesis > pyruvate family > pyruvate-derived amino acids > leucine > isopropylmalate isomerase heterodimer
